L-threonine degradation via oxydo-reductase pathway in Paenarthrobacter aurescens TC1

Class: Amino-acid degradation. Proteins placed by automatic annotation (unreviewed entries).

Sub-pathway: glycine from L-threonine
Step 1 of 2: L-threonine 3-dehydrogenase (EC 1.1.1.103). Genes: tdh (AAur_1459, A1R4S1)
  L-threonine + NAD(+) = (2S)-2-amino-3-oxobutanoate + NADH + H(+) [RHEA:13161]
Step 2 of 2: glycine C-acetyltransferase (EC 2.3.1.29). Genes: kbl (AAur_1460, A1R4S2)
  glycine + acetyl-CoA = (2S)-2-amino-3-oxobutanoate + CoA [RHEA:20736]
